Glycolysis / Gluconeogenesis in Ailuropoda melanoleuca
Subsystem of 9646 (GEMsforTrophicLevels), a genome-scale metabolic model of Ailuropoda melanoleuca. It holds 41 reactions and 74 genes.

- ethanol + NAD+ => acetaldehyde + H+ + NADH in the cytosol. HMR_3905 (EC 1.1.1.1, 1.1.1.71), encoded by LOC100479522 or ADHFE1 or ADH5 or PTGR3 or ADH4. PMID 10868354, 12491384, 12818203, 14674758, 15289102, 15299346, 15327949, 15682493, 15713978.
- acetaldehyde + H2O + NADP+ => acetate + 2 H+ + NADPH in the cytosol. HMR_4283 (EC 1.2.1.5), encoded by ALDH3B1 or ALDH3A1 or ALDH1A3 or ALDH3B2. PMID 16411662, 2060039, 7779080, 8155713, 8605195, 9228057.
- acetate + ATP + CoA => acetyl-CoA + AMP + PPi in the cytosol. HMR_4097 (EC 6.2.1.1), encoded by ACSS2. PMID 10843999, 11150295, 2884217, 4737256, 5995.
- acetate + ATP + H+ => acetyl adenylate + PPi in the cytosol. HMR_4133 (EC 6.2.1.1), encoded by ACSS2. PMID 10843999, 14086739, 238571, 2901103.
- acetyl adenylate + CoA => acetyl-CoA + AMP + H+ in the cytosol. HMR_4108 (EC 6.2.1.1), encoded by ACSS2. PMID 10843999, 14086739, 238571, 2901103.
- ethanol + NADP+ => acetaldehyde + H+ + NADPH in the cytosol. HMR_3907 (EC 1.1.1.2), encoded by AKR1A1.
- CoA + NAD+ + pyruvate => acetyl-CoA + CO2 + NADH in the mitochondria. HMR_4137 (EC 1.2.4.1, 2.3.1.12, 1.8.1.4, 1.2.1.51), encoded by DLAT and PDHX and PDHB and DLD and PDHA1. PMID 11079566, 2643922, 8548923, 2249846.
- H+ + NADH + pyruvate <=> L-lactate + NAD+ in the peroxisome. HMR_4281 (EC 1.1.1.27), encoded by LOC100472384 or UEVLD or LOC117798908 or LOC100465999. PMID 12042361, 17045662, 7449128, 9927705.
- acetaldehyde + H2O + NAD+ => acetate + 2 H+ + NADH in the mitochondria. HMR_8357 (EC 1.2.1.3), encoded by ALDH9A1 or ENSAMEG00000009317 or ALDH7A1 or ALDH2 or ALDH1B1 or ENSAMEG00000025961 or ENSAMEG00000030745.
- acetate + ATP + CoA => acetyl-CoA + AMP + PPi in the mitochondria. HMR_4099 (EC 6.2.1.1), encoded by LOC100463551 or ACSS1. PMID 10843999, 11150295, 2884217, 4737256, 5995.
- H2O + methylglyoxal + NADP+ => 2 H+ + NADPH + pyruvate in the cytosol. HMR_4360 (EC 1.2.1.49), encoded by PTGR3. PMID 20958, 4383524, 4391087, 6014, 7107625, 7107626, 7144586, 7763257, 7993370.
- H+ + NADH + pyruvate <=> L-lactate + NAD+ in the cytosol. HMR_4388 (EC 1.1.1.27), encoded by LOC100472384 or UEVLD or LOC117798908 or LOC100465999. PMID 12042361, 17045662, 7449128, 9927705.
- 2-phospho-D-glycerate <=> H2O + PEP in the cytosol. HMR_4363 (EC 4.2.1.11), encoded by ENO3 or ENO2 or ENSAMEG00000029491. PMID 3536714, 7357031.
- ADP + H+ + PEP => ATP + pyruvate in the cytosol. HMR_4358 (EC 2.7.1.40), encoded by PKLR or HCN3 or ENSAMEG00000006015 or TMEM54. PMID 1009117, 7154942.
- 2-phospho-D-glycerate <=> 3-phospho-D-glycerate in the cytosol. HMR_4365 (EC 5.4.2.11), encoded by PGAM1 or BPGM or PGAM2. PMID 2840859, 6322090, 9688259.
- 1,3-bisphospho-D-glycerate + ADP <=> 3-phospho-D-glycerate + ATP in the cytosol. HMR_4368 (EC 2.7.2.3), encoded by ENSAMEG00000008761 or PGK2. PMID 367367, 4203909.
- 1,3-bisphospho-D-glycerate + H2O => 3-phospho-D-glycerate + H+ + Pi in the cytosol. HMR_4370 (EC 3.6.1.7), encoded by ACYP1 or ACYP2.
- 1,3-bisphospho-D-glycerate => 2,3-bisphospho-D-glycerate + H+ in the cytosol. HMR_4371 (EC 5.4.2.1, 5.4.2.4), encoded by PGAM1 or BPGM or PGAM2.
- 2,3-bisphospho-D-glycerate + H2O => 3-phospho-D-glycerate + Pi in the cytosol. HMR_4372 (EC 3.1.3.13), encoded by BPGM.
- 1,3-bisphospho-D-glycerate + H+ + NADH <=> GAP + NAD+ + Pi in the cytosol. HMR_4373 (EC 1.2.1.12), encoded by GAPDHS or ENSAMEG00000025937. PMID 12027953, 14993695, 3370218, 7144574.
- DHAP + GAP <=> fructose-1,6-bisphosphate in the cytosol. HMR_4375 (EC 4.1.2.13), encoded by ALDOB or ALDOC or ENSAMEG00000027119. PMID 10641038, 10797566, 12417303, 12676688, 1392515, 2752067.
- fructose-1,6-bisphosphate + H2O => fructose-6-phosphate + Pi in the cytosol. HMR_4377 (EC 3.1.3.11), encoded by FBP2 or FBP1. PMID 15295071, 214743, 3032541.
- ATP + fructose-6-phosphate => ADP + fructose-1,6-bisphosphate + H+ in the cytosol. HMR_4379 (EC 2.7.1.11), encoded by PFKP or PFKL or PFKM or ENSAMEG00000030330. PMID 12049998, 5667967.
- fructose-6-phosphate + UTP => fructose-1,6-bisphosphate + H+ + UDP in the cytosol. HMR_4301 (EC 2.7.1.11), encoded by PFKP or CFAP410 or PFKL or PFKM or ENSAMEG00000030330. PMID 11945275, 4276999.
- fructose-6-phosphate <=> glucose-6-phosphate in the cytosol. HMR_4381 (EC 5.3.1.9), encoded by GPI. PMID 2272676, 2843500.
- glucose-1-phosphate <=> glucose-6-phosphate in the cytosol. HMR_4396 (EC 5.4.2.2, 5.4.2.5, 5.4.2.6, 5.2.2.2), encoded by PGM5 or PGM2 or PGM1. PMID 600270.
- beta-D-glucose-6-phosphate <=> glucose-6-phosphate in the cytosol. Alpha-D-Glucose 6-Phosphate Ketol-Isomerase (EC 5.3.1.9), encoded by GPI.
- beta-D-glucose-6-phosphate <=> fructose-6-phosphate in the cytosol. Beta-D-Glucose 6-Phosphate Ketol-Isomerase (EC 5.3.1.9), encoded by GPI.
- DHAP <=> GAP in the cytosol. HMR_4391 (EC 5.3.1.1), encoded by ENSAMEG00000031241. PMID 1168838, 15262334, 15522269, 1959537, 2339591.
- H+ + lipoamide + pyruvate => CO2 + S-acetyldihydrolipoamide in the mitochondria. HMR_6410 (EC 1.2.4.1), encoded by (PDHB and PDHA1) or PDHB. PMID 18032470, 2323578, 2748588.
- CoA + S-acetyldihydrolipoamide => acetyl-CoA + dihydrolipoamide in the mitochondria. HMR_6412 (EC 2.3.1.12), encoded by (DLAT and PDHB and DLD and PDHA1) or (DLAT and PDHB and DLD). PMID 12108679, 14741190.
- beta-D-glucose <=> glucose in the cytosol. HMR_7745 (EC 5.1.3.3), encoded by GALM.
- ATP + glucose => ADP + glucose-6-phosphate + H+ in the cytosol. HMR_4394 (EC 2.7.1.1, 2.7.1.2, 2.7.1.147), encoded by ADPGK or HK3 or HK2 or GCK or HK1 or HKDC1 or LOC117800909. PMID 16906315, 7061426, 7150652, 8717435.
- ATP + beta-D-glucose => ADP + beta-D-glucose-6-phosphate + H+ in the cytosol. HMR_7746 (EC 2.7.1.1, 2.7.1.2), encoded by HK3 or HK2 or GCK or HK1 or HKDC1 or LOC117800909.
- ADP + beta-D-glucose => AMP + beta-D-glucose-6-phosphate + H+ in the cytosol. HMR_7747 (EC 2.7.1.147), encoded by ADPGK.
- ethanol + H2O2 => acetaldehyde + 2 H2O in the peroxisome. HMR_8360 (EC 1.11.1.6), encoded by CAT.
- ethanol + H+ + NADPH + O2 => acetaldehyde + 2 H2O + NADP+ in the cytosol. HMR_8757, encoded by CYP2E1.
- FAD [mitochondria] + sn-glycerol-3-phosphate [cytosol] => DHAP [cytosol] + FADH2 [mitochondria]. Glycerol-3-Phosphate Dehydrogenase (FAD), Mitochondrial (EC 1.1.99.5), encoded by GPD2. PMID 11385633, 8549872.
- DHAP + erythrose-4-phosphate => sedoheptulose-1,7-bisphosphate in the cytosol. HMR_4355 (EC 4.1.2.13), encoded by ALDOB or ALDOC or ENSAMEG00000027119. PMID 10214945, 2198022, 4052378, 4084320, 6952783.
- glucose-6-phosphate + H2O => glucose + Pi in the endoplasmic reticulum. HMR_4521 (EC 3.1.3.9), encoded by G6PC2 or G6PC1 or G6PC3. PMID 12101013, 12485600, 1662952, 6291517, 6321405, 6935637.
- carbamoyl-phosphate + glucose => CO2 + glucose-6-phosphate + NH3 in the endoplasmic reticulum. HMR_8652 (EC 3.1.3.9), encoded by G6PC2 or G6PC1 or G6PC3.